A KEGG organism pathway
Organism: Halarcobacter anaerophilus (Prokaryotes > Bacteria > Campylobacterota > Halarcobacter)
The steps and any description are KEGG's general ones. This genome's genes are matched to them by orthology.

## Reaction sequence 1
1) L-Aspartate => 4-Phospho-L-aspartate. ATP + L-Aspartate <=> ADP + 4-Phospho-L-aspartate (R00480, EC 2.7.2.4). Catalysed by aspartate kinase: lysC (AANAER_1560), AANAER_1800.
2) 4-Phospho-L-aspartate => L-Aspartate 4-semialdehyde. L-Aspartate 4-semialdehyde + Orthophosphate + NADP+ <=> 4-Phospho-L-aspartate + NADPH + H+ (R02291, EC 1.2.1.11). Catalysed by aspartate-semialdehyde dehydrogenase: asd (AANAER_2026).
3) L-Aspartate 4-semialdehyde <=> L-Homoserine. L-Homoserine + NAD+ <=> L-Aspartate 4-semialdehyde + NADH + H+ (R01773, EC 1.1.1.3). Catalysed by homoserine dehydrogenase: hom (AANAER_0193). Alternatively: L-Homoserine + NADP+ <=> L-Aspartate 4-semialdehyde + NADPH + H+ (R01775, EC 1.1.1.3). Catalysed by homoserine dehydrogenase: hom.
4) L-Homoserine => O-Phospho-L-homoserine. ATP + L-Homoserine <=> ADP + O-Phospho-L-homoserine (R01771, EC 2.7.1.39). Catalysed by homoserine kinase: thrB (AANAER_0426); homoserine kinase type II: AANAER_1654.
5) O-Phospho-L-homoserine => L-Threonine. O-Phospho-L-homoserine + H2O <=> L-Threonine + Orthophosphate (R01466, EC 4.2.3.1). Catalysed by threonine synthase: thrC (AANAER_0456).

## Reaction sequence 2
1) L-Aspartate => 4-Phospho-L-aspartate. Reaction R00480 (lysC, AANAER_1800), as in step 1 of reaction sequence 1.
2) 4-Phospho-L-aspartate => L-Aspartate 4-semialdehyde. Reaction R02291 (asd), as in step 2 of reaction sequence 1.
3) L-Aspartate 4-semialdehyde => L-2,4-Diaminobutanoate. L-Glutamate + L-Aspartate 4-semialdehyde <=> 2-Oxoglutarate + L-2,4-Diaminobutanoate (R06977, EC 2.6.1.76). Catalysed by diaminobutyrate-2-oxoglutarate transaminase: ectB (AANAER_1796).
4) L-2,4-Diaminobutanoate => N(gamma)-Acetyldiaminobutyrate. L-2,4-Diaminobutanoate + Acetyl-CoA <=> N(gamma)-Acetyldiaminobutyrate + CoA (R06978, EC 2.3.1.178). Catalysed by L-2,4-diaminobutyric acid acetyltransferase: ectA (AANAER_1795).
5) N(gamma)-Acetyldiaminobutyrate => Ectoine. N(gamma)-Acetyldiaminobutyrate <=> H2O + Ectoine (R06979, EC 4.2.1.108). Catalysed by L-ectoine synthase: ectC (AANAER_1797).

## Reaction sequence 3
1) Glycine + Lipoylprotein <=> [Protein]-S8-aminomethyldihydrolipoyllysine + CO2 (R03425, EC 1.4.4.2). Catalysed by glycine cleavage system P protein (glycine dehydrogenase) subunit 1: gcvP1 (AANAER_2980); glycine cleavage system P protein (glycine dehydrogenase) subunit 2: gcvP2 (AANAER_2979).
2) [Protein]-S8-aminomethyldihydrolipoyllysine + Tetrahydrofolate <=> Dihydrolipoylprotein + 5,10-Methylenetetrahydrofolate + Ammonia (R04125, EC 2.1.2.10). Catalysed by glycine cleavage system T protein (aminomethyltransferase): gcvT (AANAER_2982).
3) Dihydrolipoylprotein => Lipoylprotein. Dihydrolipoylprotein + NAD+ <=> Lipoylprotein + NADH + H+ (R03815, EC 1.8.1.4). Catalysed by dihydrolipoyl dehydrogenase: lpdA (AANAER_1383), gcvL (AANAER_2977).
4) From the substrate of step 2: Glycine + Tetrahydrofolate => Ammonia + 5,10-Methylenetetrahydrofolate. Glycine + Tetrahydrofolate + NAD+ <=> 5,10-Methylenetetrahydrofolate + Ammonia + CO2 + NADH + H+ (R01221, EC 1.4.1.27). Catalysed by glycine cleavage system P protein (glycine dehydrogenase) subunit 1: gcvP1; glycine cleavage system P protein (glycine dehydrogenase) subunit 2: gcvP2; dihydrolipoyl dehydrogenase: lpdA, gcvL; glycine cleavage system T protein (aminomethyltransferase): gcvT; glycine cleavage system H protein: gcvH (AANAER_2981).

## Reaction sequence 4 (genes listed for only part of it)
1) 3-Phospho-D-glycerate <=> 3-Phosphonooxypyruvate. 3-Phospho-D-glycerate + NAD+ <=> 3-Phosphonooxypyruvate + NADH + H+ (R01513, EC 1.1.1.95). Catalysed by D-3-phosphoglycerate dehydrogenase / 2-oxoglutarate reductase: serA (AANAER_0435).
2) 3-Phosphonooxypyruvate <=> O-Phospho-L-serine. Reaction R04173. No gene is listed for this step.
3) O-Phospho-L-serine => L-Serine. O-Phospho-L-serine + H2O <=> L-Serine + Orthophosphate (R00582, EC 3.1.3.3). Catalysed by phosphoserine phosphatase: serB (AANAER_2662).

## Further reactions
- Glycine <=> L-Serine. 5,10-Methylenetetrahydrofolate + Glycine + H2O <=> Tetrahydrofolate + L-Serine (R00945, EC 2.1.2.1). Catalysed by glycine hydroxymethyltransferase: glyA1 (AANAER_0747), glyA2 (AANAER_0879).
- L-Serine => Pyruvate. L-Serine <=> Pyruvate + Ammonia (R00220, EC 4.3.1.19). Catalysed by threonine dehydratase: ilvA (AANAER_0462).
- Ectoine => 5-Hydroxyectoine. Ectoine + 2-Oxoglutarate + Oxygen <=> 5-Hydroxyectoine + Succinate + CO2 (R08050, EC 1.14.11.55). Catalysed by ectoine hydroxylase: ectD (AANAER_1799).
- L-Threonine => 2-Oxobutanoate. L-Threonine <=> 2-Oxobutanoate + Ammonia (R00996, EC 4.3.1.19). Catalysed by threonine dehydratase: ilvA.
- L-Serine => Phosphatidylserine. CDP-diacylglycerol + L-Serine <=> CMP + Phosphatidylserine (R01800, EC 2.7.8.8). Catalysed by CDP-diacylglycerol---serine O-phosphatidyltransferase: pssA (AANAER_1598).
- L-Serine => L-Tryptophan. L-Serine + Indoleglycerol phosphate <=> L-Tryptophan + D-Glyceraldehyde 3-phosphate + H2O (R02722, EC 4.2.1.20). Catalysed by tryptophan synthase alpha chain: trpA (AANAER_2365); tryptophan synthase beta chain: trpB1 (AANAER_0888); tryptophan synthase beta chain: trpB2 (AANAER_1417).
- D-Glycerate => 2-Phospho-D-glycerate. D-Glycerate + ATP <=> 2-Phospho-D-glycerate + ADP (R08572, EC 2.7.1.165). Catalysed by glycerate 2-kinase: gckA (AANAER_2355).
- 2-Phospho-D-glycerate <=> 3-Phospho-D-glycerate (R01518, EC 5.4.2.12). Catalysed by 2,3-bisphosphoglycerate-independent phosphoglycerate mutase: pgm (AANAER_2502).

The pathway described above: Glycine, serine and threonine metabolism - Halarcobacter anaerophilus
KEGG pathway aana00260
Class: Metabolism > Amino acid metabolism

## Modules complete in this genome
- Ectoine biosynthesis, aspartate => ectoine (M00033)
- Threonine biosynthesis, aspartate => homoserine => threonine (M00018)
- Glycine cleavage system (M00621)
